EMBL GEMs Corynebacterium renale CIP 52 96: Inorganic Ion Transport and Metabolism
Organism: Corynebacterium renale CIP 52 96
7 reactions and 2 genes.
The model file names no subsystems; reactions are grouped by the subsystem or pathway that their identifiers have in BiGG, VMH, KEGG or MetaCyc, so a group may be only a fragment of its pathway.

- 4 Fe2+ + 4 H+ + O2 → 4 Fe3+ + 2 H2O in the periplasm. Ferroxidase (EC 1.16.3.1), no gene assigned.
- ATP [cytosol] + H2O [cytosol] + Magnesium [periplasm] → ADP [cytosol] + H+ [cytosol] + Magnesium [cytosol] + Phosphate [cytosol]. Magnesium (Mg+2) ABC transporter (ubtake, periplasm) (EC 3.6.3.2), encoded by WP_048379792.1.
- Ammonium [periplasm] ⇌ Ammonium [cytosol]. Ammonia reversible transport (periplasm), spontaneous (no gene).
- O2 [periplasm] ⇌ O2 [cytosol]. O2 transport via diffusion (periplasm), spontaneous (no gene).
- H+ [periplasm] + Phosphate [periplasm] ⇌ H+ [cytosol] + Phosphate [cytosol]. Phosphate reversible transport via symport (periplasm), no gene assigned.
- H+ [periplasm] + Potassium [periplasm] → H+ [cytosol] + Potassium [cytosol]. Potassium transport in via proton symport (periplasm), encoded by WP_048381395.1.
- Potassium [cytosol] + H+ [periplasm] → H+ [cytosol] + Potassium [periplasm]. Potassium transport out via proton antiport (periplasm), encoded by WP_048381395.1.